# Peroxisome - Dermochelys coriacea (leatherback sea turtle)
KEGG pathway dcc04146
Organism: Dermochelys coriacea (leatherback sea turtle) (Eukaryotes > Animals > Reptiles > Testudines)
Derived from the reference map by orthology, which does not show that the pathway is active here.
Class: Cellular Processes > Transport and catabolism

Peroxisomes are essential organelles that play a key role in redox signalling and lipid homeostasis. They contribute to many crucial metabolic processes such as fatty acid oxidation, biosynthesis of ether lipids and free radical detoxification. The biogenesis of peroxisomes starts with the early peroxins PEX3, PEX16 and PEX19 and proceeds via several steps. The import of membrane proteins into peroxisomes needs PEX19 for recognition, targeting and insertion via docking at PEX3. Matrix proteins in the cytosol are recognized by peroxisomal targeting signals (PTS) and transported to the docking complex at the peroxisomal membrane. Peroxisomes' deficiencies lead to severe and often fatal inherited peroxisomal disorders (PD). PDs are usually classified in two groups. The first group is disorders of peroxisome biogenesis which include Zellweger syndrome, and the second group is single peroxisomal enzyme deficiencies.

[Interactions and regulation (reference wiring, genes placed by orthology)]
- PEX1 is linked to PEX6 (relation type not given).
- PEX6 is linked to PEX26 (relation type not given).
- PEX7 is linked to PEX5/PEX5L (relation type not given).
- PEX5/PEX5L is linked to PEX14 (relation type not given).
- PEX13 is linked to PEX14 (relation type not given).

[Genes]
- IDH2 (119862366): isocitrate dehydrogenase [NADP], mitochondrial isoform X1 [K00031; EC 1.1.1.42]
- IDH1 (119863324): isocitrate dehydrogenase [NADP] cytoplasmic [K00031; EC 1.1.1.42]
- XDH (119853095): xanthine dehydrogenase/oxidase isoform X1 [K00106; EC 1.17.1.4, 1.17.3.2]
- ACOX1 (119842730): LOW QUALITY PROTEIN: peroxisomal acyl-coenzyme A oxidase 1 [K00232; EC 1.3.3.6]
- ACOX3 (119854519): peroxisomal acyl-coenzyme A oxidase 3 isoform X1 [K00232; EC 1.3.3.6]
- DDO (119853883): D-aspartate oxidase isoform X1 [K00272; EC 1.4.3.1]
- DAO (119843468): D-amino-acid oxidase isoform X1 [K00273; EC 1.4.3.3]
- PIPOX (119844689): peroxisomal sarcosine oxidase [K00306; EC 1.5.3.1, 1.5.3.7]
- PAOX (119859151): peroxisomal N(1)-acetyl-spermine/spermidine oxidase isoform X1 [K00308; EC 1.5.3.13]
- PHYH (119862044): phytanoyl-CoA dioxygenase, peroxisomal isoform X1 [K00477; EC 1.14.11.18]
- 119842567: carnitine O-acetyltransferase-like isoform X1 [K00624; EC 2.3.1.7]
- CRAT (119844107): carnitine O-acetyltransferase isoform X2 [K00624; EC 2.3.1.7]
- GNPAT (119852839): dihydroxyacetone phosphate acyltransferase isoform X2 [K00649; EC 2.3.1.42]
- BAAT (119856403): bile acid-CoA:amino acid N-acyltransferase [K00659; EC 2.3.1.65, 3.1.2.27, 3.1.2.2]
- 119857880: LOW QUALITY PROTEIN: acyl-coenzyme A amino acid N-acyltransferase 2-like [K00659; EC 2.3.1.65, 3.1.2.27, 3.1.2.2]
- AGPS (119863576): alkyldihydroxyacetonephosphate synthase, peroxisomal isoform X1 [K00803; EC 2.5.1.26]
- AGXT (119861534): serine--pyruvate aminotransferase [K00830; EC 2.6.1.44, 2.6.1.45, 2.6.1.51]
- MVK (119843672): mevalonate kinase isoform X1 [K00869; EC 2.7.1.36]
- MLYCD (119840981): malonyl-CoA decarboxylase, mitochondrial [K01578; EC 4.1.1.9]
- HMGCL (119845508): hydroxymethylglutaryl-CoA lyase, mitochondrial isoform X2 [K01640; EC 4.1.3.4]
- HMGCLL1 (119854001): 3-hydroxymethyl-3-methylglutaryl-CoA lyase, cytoplasmic isoform X2 [K01640; EC 4.1.3.4]
- AMACR (119855941): alpha-methylacyl-CoA racemase isoform X1 [K01796; EC 5.1.99.4]
- ACSL1 (119854708): long-chain-fatty-acid--CoA ligase 1 isoform X1 [K01897; EC 6.2.1.3]
- ACSL5 (119859317): long-chain-fatty-acid--CoA ligase 5 [K01897; EC 6.2.1.3]
- ACSL6 (119860384): long-chain-fatty-acid--CoA ligase 6 isoform X2 [K01897; EC 6.2.1.3]
- ACSL3 (119861265): long-chain-fatty-acid--CoA ligase 3 isoform X1 [K01897; EC 6.2.1.3]
- ACSL4 (119861864): long-chain-fatty-acid--CoA ligase 4 isoform X1 [K01897; EC 6.2.1.3]
- NUDT12 (119855594): NAD-capped RNA hydrolase NUDT12 isoform X2 [K03426; EC 3.6.1.22]
- NUDT13 (119858737): NAD(P)H pyrophosphatase NUDT13, mitochondrial [K03426; EC 3.6.1.22]
- CAT (119857809): catalase [K03781; EC 1.11.1.6]
- SOD2 (119853546): superoxide dismutase [Mn], mitochondrial isoform X1 [K04564; EC 1.15.1.1]
- SOD1 (119850065): superoxide dismutase [Cu-Zn] [K04565; EC 1.15.1.1]
- ABCD1 (119847524): LOW QUALITY PROTEIN: ATP-binding cassette sub-family D member 1 [K05675; EC 7.6.2.4]
- ABCD2 (119851897): ATP-binding cassette sub-family D member 2 [K05676; EC 7.6.2.4]
- ABCD3 (119859962): ATP-binding cassette sub-family D member 3 isoform X1 [K05677; EC 7.6.2.4]
- ABCD4 (119856703): lysosomal cobalamin transporter ABCD4 isoform X5 [K05678; EC 7.6.2.8]
- CROT (119850993): peroxisomal carnitine O-octanoyltransferase [K05940; EC 2.3.1.137]
- PEX2 (119852304): peroxisome biogenesis factor 2 [K06664; EC 2.3.2.27, 2.3.2.36]
- ACAA1 (119850363): 3-ketoacyl-CoA thiolase, peroxisomal isoform X1 [K07513; EC 2.3.1.16]
- EHHADH (119861746): peroxisomal bifunctional enzyme [K07514; EC 4.2.1.17, 1.1.1.35, 5.3.3.8]
- PECR (119863743): peroxisomal trans-2-enoyl-CoA reductase [K07753; EC 1.3.1.38]
- EPHX2 (119853551): bifunctional epoxide hydrolase 2 isoform X1 [K08726; EC 3.3.2.10, 3.1.3.76]
- SLC27A5 (119846895): bile acyl-CoA synthetase isoform X1 [K08746; EC 6.2.1.-, 6.2.1.3]
- SLC27A2 (119862520): LOW QUALITY PROTEIN: very long-chain acyl-CoA synthetase [K08746; EC 6.2.1.-, 6.2.1.3]
- SCP2 (119860005): sterol carrier protein 2 isoform X1 [K08764; EC 2.3.1.176]
- ACOX2 (119858606): peroxisomal acyl-coenzyme A oxidase 2 [K10214; EC 1.17.99.3]
- 119842303: dehydrogenase/reductase SDR family member 4 [K11147; EC 1.1.-.-]
- PRDX5 (119859168): peroxiredoxin-5, mitochondrial [K11187; EC 1.11.1.24]
- HAO2 (119843906): hydroxyacid oxidase 2 isoform X1 [K11517; EC 1.1.3.15]
- HAO1 (119854066): hydroxyacid oxidase 1 [K11517; EC 1.1.3.15]
- ACOT8 (119841846): acyl-coenzyme A thioesterase 8 isoform X1 [K11992; EC 3.1.2.27]
- HACL1 (119850377): 2-hydroxyacyl-CoA lyase 1 isoform X1 [K12261; EC 4.1.2.63]
- HSD17B4 (119855566): peroxisomal multifunctional enzyme type 2 isoform X1 [K12405; EC 1.1.1.-, 4.2.1.107, 4.2.1.119]
- ECH1 (119847432): delta(3,5)-Delta(2,4)-dienoyl-CoA isomerase, mitochondrial [K12663; EC 5.3.3.21]
- DECR2 (119862482): LOW QUALITY PROTEIN: peroxisomal 2,4-dienoyl-CoA reductase [(3E)-enoyl-CoA-producing] [K13237; EC 1.3.1.124]
- ECI2 (119851535): enoyl-CoA delta isomerase 2 isoform X1 [K13239; EC 5.3.3.8]
- NOS2 (119844593): nitric oxide synthase, inducible [K13241; EC 1.14.13.39]
- PMVK (119847942): LOW QUALITY PROTEIN: phosphomevalonate kinase [K13273; EC 2.7.4.2]
- PRDX1 (119860374): peroxiredoxin-1 [K13279; EC 1.11.1.24]
- GSTK1 (119851599): glutathione S-transferase kappa 1 isoform X1 [K13299; EC 2.5.1.18]
- PEX16 (119856955): peroxin-16 [K13335]
- PEX3 (119852695): peroxin-3 [K13336]
- PEX19 (122457344): peroxin-19 [K13337]
- PEX1 (119851858): peroxin-1 [K13338; EC 3.6.4.-]
- PEX6 (119853451): peroxin-6 [K13339; EC 3.6.4.-]
- PEX26 (119849866): peroxin-26 [K13340]
- PEX7 (119853157): peroxin-7 [K13341]
- PEX5 (119841104): peroxin-5 [K13342]
- PEX5L (119861851): peroxin-5 [K13342]
- PEX14 (119845187): peroxin-14 [K13343]
- PEX13 (119853540): peroxin-13 [K13344]
- PEX12 (119844723): peroxisome assembly protein 12 [K13345]
- PEX10 (119844974): peroxisome biogenesis factor 10 isoform X1 [K13346; EC 2.3.2.27]
- PXMP2 (119843743): peroxisomal membrane protein 2 [K13347]
- MPV17L2 (119848348): protein Mpv17 [K13348]
- MPV17 (119852475): protein Mpv17 [K13348]
- MPV17L (119863016): Mpv17-like protein [K13349]
- PXMP4 (119842164): peroxisomal membrane protein 4 [K13350]
- PEX11A (122455381): peroxin-11A [K13351]
- PEX11B (119847899): peroxin-11B [K13352]
- SLC25A17 (119861668): solute carrier family 25 (peroxisomal adenine nucleotide transporter), member 17 [K13354]
- NUDT19 (119841482): nucleoside diphosphate-linked moiety X motif 19 isoform X1 [K13355; EC 3.6.1.77]
- FAR2 (119849903): fatty acyl-CoA reductase 2 [K13356; EC 1.2.1.84]
- FAR1 (119857122): fatty acyl-CoA reductase 1 isoform X1 [K13356; EC 1.2.1.84]
- NUDT7 (119841471): peroxisomal coenzyme A diphosphatase NUDT7 isoform X2 [K17879; EC 3.6.1.77]
